# Peniophora sp. v1.0 (Ricme1)

Carbohydrate-active enzymes of this genome, by CAZy family (JGI protein ids).
Taxonomy ID: 1756134
Lineage: cellular organisms; Eukaryota; Opisthokonta; Fungi; Dikarya; Basidiomycota; Agaricomycotina; Agaricomycetes; Agaricomycetes incertae sedis; Russulales; Peniophoraceae; Peniophora; unclassified Peniophora
PMID: 26659563
Glycoside Hydrolases (GH) in 288 proteins; GlycosylTransferases (GT) in 82 proteins; Polysaccharide Lyases (PL) in 22 proteins; Carbohydrate Esterases (CE) in 35 proteins; Auxiliary Activitys (AA) in 116 proteins; Carbohydrate-Binding Modules (CBM) in 62 proteins

GH1 (1): 715468
GH2 (2): 678714; 753530
GH3 (10): 88146; 648433; 596910; 656383; 690564; 646601; 751214; 693709; 592236; 616467
GH5 (17): 581617; 677708; 323733; 751656; 649051; 582934; 739072; 588223; 569579; 140476; 656181; 690116; 668982; 687349; 758382; 582578; 573281
GH5+CBM1 (1): 610148
GH5+CBM1+CBM1 (1): 754209
GH7 (1): 661732
GH7+CBM1 (2): 586875; 556770
GH9 (1): 568530
GH10 (4): 645592; 747073; 182745; 562308
GH10+CBM1 (2): 13766; 679554
GH11 (1): 576355
GH12 (4): 676028; 686238; 685904; 753242
GH13 (5): 647878; 748676; 647338; 294564; 682648
GH13+CBM20 (1): 163372
GH13+GH133 (1): 689248
GH13+GT5 (1): 657801
GH15 (2): 747803; 645245
GH15+CBM20 (1): 660000
GH16 (35): 630558; 586154; 683611; 574982; 658815; 590015; 610426; 444930; 609204; 746895; 745959; 669435; 640563; 577516; 692532; 340820; 587671; 678912; 11976; 673157; 444781; 647889; 675862; 187499; 756715; 572272; 621836; 579946; 201373; 686452; 704286; 573400; 659800; 579592; 720417
GH16+GH16 (1): 754590
GH17 (3): 618100; 586759; 581150
GH18 (13): 112121; 652966; 576187; 574402; 744818; 569223; 672916; 570340; 301883; 649799; 574443; 754937; 726484
GH18+CBM5 (5): 125146; 742415; 369807; 601759; 649241
GH18+CBM5+CBM5 (1): 596629
GH20 (5): 580333; 760066; 594192; 636024; 755072
GH23 (1): 682979
GH25 (1): 750635
GH27 (2): 652178; 680142
GH27+CBMnc (1): 412982
GH28 (13): 673254; 349154; 677264; 630360; 743678; 732492; 750452; 689602; 653701; 628532; 604146; 367829; 467822
GH29 (2): 570646; 591582
GH30 (5): 572133; 575910; 223206; 724026; 354208
GH30+CBM1 (1): 674245
GH31 (6): 659558; 571719; 636622; 632944; 618442; 647297
GH32 (1): 572832
GH35 (5): 754443; 593557; 687590; 584749; 623303
GH37 (2): 757632; 635110
GH38 (1): 759814
GH43 (17): 667877; 701857; 54360; 624088; 731569; 584852; 591016; 678711; 590996; 755611; 759496; 585647; 585668; 636564; 689810; 655039; 200734
GH43+CBM35 (2): 647657; 583476
GH43+CBM91 (2): 576799; 672938
GH45 (4): 694007; 681936; 682009; 671461
GH47 (6): 744353; 14575; 677072; 701252; 611332; 585509
GH51 (4): 653602; 272963; 681302; 627867
GH53 (1): 638097
GH54 (1): 655123
GH54+CBM42 (1): 688219
GH55 (3): 632373; 743696; 643495
GH63 (1): 607238
GH71 (7): 602290; 682510; 677981; 648142; 313049; 723822; 752748
GH72+CBM43 (1): 583613
GH74+CBM1 (1): 741697
GH76 (2): 681536; 650003
GH78 (2): 622445; 645294
GH79 (9): 758463; 638641; 641492; 692214; 582810; 748751; 590918; 652610; 692032
GH85 (1): 744014
GH88 (1): 653500
GH92 (4): 758336; 687117; 758857; 140983
GH93 (1): 653163
GH95 (3): 749533; 682204; 749526
GH105 (2): 686623; 656976
GH115 (1): 749452
GH125 (1): 581333
GH128 (6): 686640; 658221; 155008; 570899; 624034; 749013
GH131+CBM1 (1): 261737
GH135 (3): 671553; 652996; 644167
GH140 (1): 659533
GH152 (8): 670800; 665522; 592378; 738226; 653616; 587527; 753849; 586395
GH154 (1): 731873
GH195 (1): 730260
GHnc (17): 754461; 675459; 320110; 759424; 493749; 758606; 482236; 752599; 610622; 348252; 183635; 635206; 747118; 692349; 666183; 683897; 611484
GT1 (7): 745389; 585190; 651289; 656543; 681692; 636214; 19154
GT2 (15): 693105; 649425; 651148; 751952; 613863; 613464; 587444; 657368; 623564; 680281; 163375; 641987; 650886; 622926; 598714
GT3 (1): 689722
GT4 (4): 611695; 666119; 582918; 751450
GT5 (1): 594059
GT8 (3): 633887; 572334; 673782
GT15 (8): 759649; 633061; 655186; 314745; 655184; 585807; 652350; 619473
GT17 (1): 637293
GT20 (3): 676498; 643487; 649854
GT21 (1): 596820
GT22 (3): 591482; 615555; 747833
GT24 (2): 613241; 693926
GT31 (1): 691781
GT32 (1): 623598
GT33 (1): 625502
GT35 (1): 683856
GT39 (3): 585153; 591243; 589670
GT41 (1): 672964
GT48 (2): 750875; 756890
GT49 (1): 592515
GT50 (1): 624265
GT57 (3): 608131; 674417; 592284
GT58 (1): 678073
GT59 (1): 607440
GT66 (1): 578711
GT69 (7): 756654; 653954; 756656; 599771; 599653; 751076; 756056
GT76 (1): 758423
GT90 (1): 675436
GTnc (5): 256; 581897; 572274; 693041; 742172
PL1 (5): 694221; 662589; 753891; 618872; 573394
PL4 (5): 759773; 591309; 588988; 674510; 45796
PL8 (3): 721967; 691852; 411453
PL14 (4): 593948; 652077; 645829; 634830
PL35 (2): 612540; 568119
PL38 (2): 600344; 645071
PL42 (1): 613774
CE1 (1): 655333
CE4 (7): 573233; 576654; 576631; 669636; 651612; 656483; 683978
CE5 (2): 594455; 694535
CE5+CBM1 (1): 638043
CE8 (4): 574340; 733723; 689184; 751209
CE9 (1): 654913
CE12 (4): 16507; 691599; 748147; 680696
CE15 (1): 689183
CE16 (7): 754440; 613779; 740939; 747714; 496839; 746907; 621447
CEnc (5): 580803; 589735; 732686; 650155; 656162
AA1 (24): 387535; 36665; 685261; 686545; 585626; 650053; 644385; 594659; 686668; 581168; 583438; 684307; 693375; 572185; 684578; 730801; 81172; 342248; 208735; 628028; 679847; 686202; 734113; 654934
AA2 (19): 594757; 251210; 596142; 240069; 369060; 657222; 650560; 750844; 554057; 91330; 691503; 369263; 692278; 240063; 751902; 577488; 682431; 251256; 746384
AA3 (36): 748569; 586116; 583880; 680922; 582178; 571767; 657722; 655257; 631531; 746349; 676373; 655960; 684381; 758350; 609799; 571656; 676364; 633473; 650651; 673909; 272291; 508840; 600327; 695142; 651482; 138595; 590585; 647469; 657034; 641549; 734644; 638340; 694861; 668319; 582139; 756027
AA5 (7): 670593; 680732; 642673; 650254; 692839; 681461; 692841
AA6 (5): 758236; 655474; 572815; 623223; 646050
AA8+AA3 (1): 710401
AA9 (12): 600258; 694978; 551078; 680660; 668665; 682547; 690261; 571746; 571800; 614641; 681216; 646739
AA9+CBM1 (5): 695185; 569004; 749837; 658208; 740352
AA9+CBM104 (1): 685497
AA14 (4): 610350; 576158; 652542; 634710
AA16 (1): 684909
CBM1 (1): 571035
CBM1+CE1 (1): 586081
CBM1+CE15 (1): 755866
CBM1+GH27 (2): 631386; 651296
CBM1+GH5 (3): 306232; 691326; 10893
CBM1+GH6 (1): 614103
CBM5 (2): 755197; 587847
CBM12 (1): 484830
CBM13 (5): 614837; 613766; 682592; 564890; 692829
CBM18+CBM18+GH18 (1): 112379
CBM18+GH16 (1): 338104
CBM21 (3): 647418; 449617; 664852
CBM48 (1): 613997
CBM48+GH13 (1): 645404
CBM50 (2): 755510; 592052
CBM50+CBM50 (3): 450419; 680337; 651795
CBM50+CBM50+CBM50+CBM50+CBM50+CBM50+CBM50 (1): 112144
CBMnc (1): 742519